D-galacturonate degradation I

Organism: Escherichia coli Nissle 1917
Source: ECOL316435-WGSCyc 22.0 (computationally predicted pathway/genome database)

Identifier: GALACTUROCAT-PWY
Synonyms: D-galacturonate catabolism; D-galacturonate degradation
Pathway class: D-Galacturonate Degradation
Part of: superpathway of hexuronide and hexuronate degradation
Linked pathways: 2-dehydro-3-deoxy-D-gluconate-6-phosphate -> Entner-Doudoroff pathway I
Evidence: computational

Reactions in order:
1. D-galacturonate => D-tagaturonate (EC 5.3.1.12; GALACTUROISOM-RXN)
   enzyme: Uronate isomerase, encoded by GNBM-1304
2. H+ + NADH + D-tagaturonate => NAD+ + D-altronate (EC 1.1.1.58; ALTRO-OXIDOREDUCT-RXN)
   enzyme: Altronate oxidoreductase, encoded by GNBM-581
3. D-altronate => H2O + 2-dehydro-3-deoxy-D-gluconate (EC 4.2.1.7; ALTRODEHYDRAT-RXN)
   enzyme: Altronate hydrolase, encoded by GNBM-1303
4. 2-dehydro-3-deoxy-D-gluconate + ATP => H+ + 2-dehydro-3-deoxy-D-gluconate-6-phosphate + ADP (EC 2.7.1.45; DEOXYGLUCONOKIN-RXN)
   enzyme: 2-dehydro-3-deoxygluconate kinase, encoded by GNBM-2114

Genes (4): GNBM-1304, GNBM-581, GNBM-1303, GNBM-2114
